FMN biosynthesis in Alternaria alternata

Class: Cofactor biosynthesis. Proteins placed by automatic annotation (unreviewed entries).

Sub-pathway: FMN from riboflavin (ATP route)
Step 1 of 1: riboflavin kinase (EC 2.7.1.26). Genes: CC77DRAFT_1008815 (A0A177DN57)
  riboflavin + ATP = FMN + ADP + H(+) [RHEA:14357]
